Organism: Rattus norvegicus (translated from human by orthology)
Evidence: text mining, prediction, high-throughput screens or automatic expansion of pathway diagrams; not curated as such by hand

Text-mined or predicted regulation:
- Msc induces transcription of [this gene product] [ExTRI; PMID 1317009, 7588747, 8212892]
- Nr5a2 (Nuclear receptor subfamily 5 group A member 2) induces transcription of [this gene product] [ExTRI; PMID 1317009, 7588747, 8212892]
- Nfya induces transcription of [this gene product] [ExTRI, GEREDB; PMID 7588747, 8596431]
- Nfyb induces transcription of [this gene product] [GEREDB; PMID 8596431]
- Transcription factors without a cited paper, each regulates transcription of [this gene product]: Tfap2c [PAZAR, DoRothEA confidence D]

Target: Uqcrq
Identifier: Q7TQ16
Protein name: Cytochrome b-c1 complex subunit 8